A KEGG organism pathway
Organism: Arthrobacter oryzae (Prokaryotes > Bacteria > Actinomycetota > Arthrobacter)
Derived from the reference map by orthology, which does not show that the pathway is active here.

## Genes
Q8Z05_07985: peptidylprolyl isomerase [K03767; EC 5.2.1.8]

Name of this pathway: Viral life cycle - HIV-1 - Arthrobacter oryzae
KEGG pathway aod03250
Class: Genetic Information Processing > Information processing in viruses
